N(7)-methylguanine-tRNA biosynthesis in Pterulicium gracile

Class: tRNA modification. Proteins placed by automatic annotation (unreviewed entries).

Member: tRNA (guanine(46)-N(7))-methyltransferase (EC 2.1.1.33). Genes: TRM8 (BDV98DRAFT_558685, A0A5C3R0V5)
  guanosine(46) in tRNA + S-adenosyl-L-methionine = N(7)-methylguanosine(46) in tRNA + S-adenosyl-L-homocysteine [RHEA:42708]
Other members. Genes: BDV98DRAFT_592429 (A0A5C3QJH7)
